Mureine biosynthesis in Rasiella rasia RR4-40

Genome GCF_011044175.1 (Bacteroidota); 11 of 11 orthologous groups present.

- MurA, UDP-N-acetylglucosamine enolpyruvyl transferase (COG0766; EC 2.5.1.7): G5B37_RS15005 (WP_164680824.1, 439 aa)
  phosphoenolpyruvate + UDP-N-acetyl-alpha-D-glucosamine = UDP-N-acetyl-3-O-(1-carboxyvinyl)-alpha-D-glucosamine + phosphate
- MurB, UDP-N-acetylmuramate dehydrogenase (COG0812; 1.3.1.98): G5B37_RS13245 (WP_164680503.1, 337 aa)
  UDP-N-acetyl-alpha-D-muramate + NADP(+) = UDP-N-acetyl-3-O-(1-carboxyvinyl)-alpha-D-glucosamine + NADPH + H(+)
- MurC, UDP-N-acetylmuramate-alanine ligase (COG0773; EC 6.3.2.8): G5B37_RS12555 (WP_164680374.1, 451 aa), G5B37_RS12740 (WP_164680408.1, 457 aa)
  UDP-N-acetyl-alpha-D-muramate + L-alanine + ATP = UDP-N-acetyl-alpha-D-muramoyl-L-alanine + ADP + phosphate + H(+)
- MurD, UDP-N-acetylmuramoylalanine-D-glutamate ligase (COG0771; EC 6.3.2.9): G5B37_RS12725 (WP_164680406.1, 444 aa)
  UDP-N-acetyl-alpha-D-muramoyl-L-alanine + D-glutamate + ATP = UDP-N-acetyl-alpha-D-muramoyl-L-alanyl-D-glutamate + ADP + phosphate + H(+)
- MurE, UDP-N-acetylmuramyl tripeptide synthase (COG0769; EC 6.3.2.13): G5B37_RS08695 (WP_164679649.1, 878 aa), G5B37_RS12715 (WP_164680404.1, 488 aa)
  UDP-N-acetyl-alpha-D-muramoyl-L-alanyl-D-glutamate + meso-2,6-diaminopimelate + ATP = UDP-N-acetyl-alpha-D-muramoyl-L-alanyl-gamma-D-glutamyl-meso-2,6-diaminopimelate + ADP + phosphate + H(+)
- MurF, UDP-N-acetylmuramyl pentapeptide synthase (COG0770; EC 6.3.2.10): G5B37_RS12370 (WP_164680337.1, 426 aa)
  UDP-N-acetyl-alpha-D-muramoyl-L-alanyl-gamma-D-glutamyl-L-lysine + D-alanyl-D-alanine + ATP = UDP-N-acetyl-alpha-D-muramoyl-L-alanyl-gamma-D-glutamyl-L-lysyl-D-alanyl-D-alanine + ADP + phosphate + H(+)
- Rfe, UDP-N-acetylmuramyl pentapeptide phosphotransferase/UDP-N-acetylglucosamine-1-phosphate transferase (COG0472; EC 2.7.8.13): G5B37_RS12720 (WP_164680405.1, 410 aa)
  UDP-N-acetyl-alpha-D-muramoyl-L-alanyl-gamma-D-glutamyl-L-lysyl-D-alanyl-D-alanine + di-trans,octa-cis-undecaprenyl phosphate = Mur2Ac(oyl-L-Ala-gamma-D-Glu-L-Lys-D-Ala-D-Ala)-di-trans,octa-cis-undecaprenyl diphosphate + UMP
- MurG, UDP-N-acetylglucosamine:LPS N-acetylglucosamine transferase (COG0707; EC 2.4.1.227): G5B37_RS12735 (WP_164680949.1, 370 aa)
  Mur2Ac(oyl-L-Ala-gamma-D-Glu-L-Lys-D-Ala-D-Ala)-di-trans,octa-cis-undecaprenyl diphosphate + UDP-N-acetyl-alpha-D-glucosamine = beta-D-GlcNAc-(1->4)-Mur2Ac(oyl-L-Ala-gamma-D-Glu-L-Lys-D-Ala-D-Ala)-di-trans,octa-cis-undecaprenyl diphosphate + UDP + H(+)
- MurI, Glutamate racemase (COG0796; EC 5.1.1.3): G5B37_RS11585 (WP_164680189.1, 263 aa)
  L-glutamate = D-glutamate
- DdlA, D-alanine-D-alanine ligase (COG1181; EC 6.3.2.4): G5B37_RS06100 (WP_164679172.1, 325 aa), G5B37_RS08695 (WP_164679649.1, 878 aa)
  2 D-alanine + ATP = D-alanyl-D-alanine + ADP + phosphate + H(+)
- Alr, Alanine racemase (COG0787; EC 5.1.1.1): G5B37_RS09790 (WP_164679856.1, 369 aa)
  L-alanine = D-alanine
